AGORA2 Bacillus cereus FORC 005: Methionine and cysteine metabolism
Organism: Bacillus cereus FORC 005
29 reactions and 29 genes.

1. 2-Hydroxy-3-keto-5-methylthiopentenyl-1-phosphate isomerase, EC 5.3.2.5
   2-Hydroxy-3-keto-5-methylthiopentenyl-1-phosphate → 2,3-diketo-5-methylthio-1-phosphopentane  (cytosol)
   Genes: Bacillus_cereus_FORC_005__.RAST.CDS.4008

2. Acireductone Synthase (Homo Sapiens)
   2,3-diketo-5-methylthio-1-phosphopentane + H2O → 1,2-Dihydroxy-5-(Methylthio)Pent-1-En-3-One + H+ + phosphate  (cytosol)
   Genes: Bacillus_cereus_FORC_005__.RAST.CDS.4009

3. Acireductone Dixoygenase 1 (Homo Sapiens)
   1,2-Dihydroxy-5-(Methylthio)Pent-1-En-3-One + O2 → 2-keto-4-methylthiobutyrate + Formate + H+  (cytosol)
   Genes: Bacillus_cereus_FORC_005__.RAST.CDS.4011

4. 2-keto-4-methylthiobutyrate transamination, EC 2.6.1.5, 2.6.1.57
   2-keto-4-methylthiobutyrate + L-glutamate → 2-Oxoglutarate + L-methionine  (cytosol)
   Genes: Bacillus_cereus_FORC_005__.RAST.CDS.4007

5. Methionine Adenosyltransferase, EC 2.5.1.6
   ATP + H2O + L-methionine → S-Adenosyl-L-methionine + phosphate + Diphosphate  (cytosol)
   Genes: Bacillus_cereus_FORC_005__.RAST.CDS.4731

6. Methyltransferase, EC 2.1.1.-
   5 Methyltetrahydropteroyltri L glutamate + S-Adenosyl-L-homocysteine + H+ ⇌ S-Adenosyl-L-methionine + Tetrahydropteroyltri L glutamate  (cytosol)
   Genes: Bacillus_cereus_FORC_005__.RAST.CDS.3972

7. S-Adenosyl-L-methionine DNA cytosine-5--methyltransferase
   S-Adenosyl-L-methionine + DNA cytosine → S-Adenosyl-L-homocysteine + DNA 5-methylcytosine + H+  (cytosol)
   Genes: Bacillus_cereus_FORC_005__.RAST.CDS.4353

8. S-adenosylhomocysteine nucleosidase reversible, EC 3.2.2.9
   S-Adenosyl-L-homocysteine + H2O ⇌ Adenine + S-Ribosyl-L-homocysteine  (cytosol)
   Genes: (Bacillus_cereus_FORC_005__.RAST.CDS.2842 or Bacillus_cereus_FORC_005__.RAST.CDS.2468 or Bacillus_cereus_FORC_005__.RAST.CDS.4352 or Bacillus_cereus_FORC_005__.RAST.CDS.2841) and (Bacillus_cereus_FORC_005__.RAST.CDS.2468 or Bacillus_cereus_FORC_005__.RAST.CDS.4352 or Bacillus_cereus_FORC_005__.RAST.CDS.2842 or Bacillus_cereus_FORC_005__.RAST.CDS.2841)

9. S-ribosylhomocysteine cleavage enzyme, EC 4.4.1.21
   S-Ribosyl-L-homocysteine → 4,5-dihydroxy-2,3-pentanedione + L-homocysteine  (cytosol)
   Genes: Bacillus_cereus_FORC_005__.RAST.CDS.4764

10. O-Acetyl-L-homoserine acetate-lyase, EC 2.5.1.49
   O-Acetyl-L-homoserine + Reduced thioredoxin + thiosulfate(2-) ⇌ Acetate + H+ + L-homocysteine + Sulfite + Oxidized thioredoxin  (cytosol)
   Genes: Bacillus_cereus_FORC_005__.RAST.CDS.4231 or Bacillus_cereus_FORC_005__.RAST.CDS.5348

11. cysteine synthase (Thiosulfate), EC 2.5.1.47
   O-Acetyl-L-serine + Reduced thioredoxin + thiosulfate(2-) ⇌ Acetate + L-cysteine + H+ + Sulfite + Oxidized thioredoxin  (cytosol)
   Genes: Bacillus_cereus_FORC_005__.RAST.CDS.1784 or Bacillus_cereus_FORC_005__.RAST.CDS.65

12. Cysteine Desulfhydrase, EC 4.4.1.1
   L-cysteine + H2O → Hydrogen sulfide + Ammonium + Pyruvate  (cytosol)
   Genes: Bacillus_cereus_FORC_005__.RAST.CDS.4350 or (Bacillus_cereus_FORC_005__.RAST.CDS.4232 or Bacillus_cereus_FORC_005__.RAST.CDS.4858)

13. O-acetylhomoserine (thiol)-lyase, EC 2.5.1.49
   O-Acetyl-L-homoserine + Hydrogen sulfide → Acetate + H+ + L-homocysteine  (cytosol)
   Genes: Bacillus_cereus_FORC_005__.RAST.CDS.5348 or Bacillus_cereus_FORC_005__.RAST.CDS.4231

14. Cystathionine Beta-Synthase, EC 4.2.1.22
   L-homocysteine + L-serine → L-cystathionine + H2O  (cytosol)
   Genes: Bacillus_cereus_FORC_005__.RAST.CDS.4351

15. Cystathionine G-Lyase, EC 4.4.1.1
   L-cystathionine + H2O → 2-Oxobutanoate + L-cysteine + Ammonium  (cytosol)
   Genes: Bacillus_cereus_FORC_005__.RAST.CDS.4350

16. O-Acetyl-L-homoserine succinate-lyase (adding cysteine), EC 2.5.1.48
   O-Acetyl-L-homoserine + L-cysteine → Acetate + L-cystathionine + H+  (cytosol)
   Genes: Bacillus_cereus_FORC_005__.RAST.CDS.4231

17. cystathionine b-lyase, EC 4.4.1.8
   L-cystathionine + H2O → L-homocysteine + Ammonium + Pyruvate  (cytosol)
   Genes: Bacillus_cereus_FORC_005__.RAST.CDS.4232 or Bacillus_cereus_FORC_005__.RAST.CDS.4858

18. 5-MethyltetrahydrofolateL-homocysteine S-methyltransferase, EC 2.1.1.13
   5-Methyltetrahydrofolate + L-homocysteine ⇌ H+ + L-methionine + 5,6,7,8-Tetrahydrofolate  (cytosol)
   Genes: Bacillus_cereus_FORC_005__.RAST.CDS.4229

19. L-methionine-S-oxide reductase, reversible, EC 1.8.4.13, 1.8.4.14
   L-Methionine Sulfoxide + Reduced thioredoxin ⇌ H2O + L-methionine + Oxidized thioredoxin  (cytosol)
   Genes: Bacillus_cereus_FORC_005__.RAST.CDS.1796 or Bacillus_cereus_FORC_005__.RAST.CDS.5378

20. 5 methyltetrahydropteroyltriglutamate homocysteine S methyltransferase, EC 2.1.1.14
   5 Methyltetrahydropteroyltri L glutamate + L-homocysteine → L-methionine + Tetrahydropteroyltri L glutamate  (cytosol)
   Genes: Bacillus_cereus_FORC_005__.RAST.CDS.3972

21. O-succinylhomoserine lyase reversible, EC 4.2.99.9
   L-cysteine + O-Succinyl-L-homoserine ⇌ L-cystathionine + H+ + Succinate  (cytosol)
   Genes: Bacillus_cereus_FORC_005__.RAST.CDS.4231

22. cysteine synthase, EC 2.5.1.47
   O-Acetyl-L-serine + Hydrogen sulfide → Acetate + L-cysteine + H+  (cytosol)
   Genes: Bacillus_cereus_FORC_005__.RAST.CDS.1784 or Bacillus_cereus_FORC_005__.RAST.CDS.65

23. O-succinylhomoserine lyase (H2S), irreversible, EC 4.2.99.9
   Hydrogen sulfide + O-Succinyl-L-homoserine → H+ + L-homocysteine + Succinate  (cytosol)
   Genes: Bacillus_cereus_FORC_005__.RAST.CDS.5348

24. homoserine O-trans-acetylase, EC 2.3.1.31
   Acetyl-CoA + L-homoserine ⇌ O-Acetyl-L-homoserine + CoA  (cytosol)
   Genes: Bacillus_cereus_FORC_005__.RAST.CDS.4701

25. homoserine O-succinyltransferase, EC 2.3.1.46
   L-homoserine + Succinyl-CoA → CoA + O-Succinyl-L-homoserine  (cytosol)
   Genes: Bacillus_cereus_FORC_005__.RAST.CDS.5347

26. O-succinylhomoserine lyase (elimination)
   H2O + O-Succinyl-L-homoserine → 2-Oxobutanoate + H+ + Ammonium + Succinate  (cytosol)
   Genes: Bacillus_cereus_FORC_005__.RAST.CDS.4231

27. RE3009C
   Phosphoadenosine phosphosulfate + Reduced thioredoxin → 2 H+ + adenosine 3,5-bismonophosphate(4-) + Sulfite + Oxidized thioredoxin  (cytosol)
   Genes: Bacillus_cereus_FORC_005__.RAST.CDS.1367 and Bacillus_cereus_FORC_005__.RAST.CDS.1367

28. Serine acetyltransferase (EC 2.3.1.30)
   Acetyl-CoA + L-serine → O-Acetyl-L-serine + CoA  (cytosol)
   Genes: Bacillus_cereus_FORC_005__.RAST.CDS.88

29. L-Serine Ammonia-Lyase Ec:4.3.1.17
   L-serine → Ammonium + Pyruvate  (cytosol)
   Genes: Bacillus_cereus_FORC_005__.RAST.CDS.4110 and Bacillus_cereus_FORC_005__.RAST.CDS.4111

Genes: Bacillus_cereus_FORC_005__.RAST.CDS.3972, Bacillus_cereus_FORC_005__.RAST.CDS.2842, Bacillus_cereus_FORC_005__.RAST.CDS.2468, Bacillus_cereus_FORC_005__.RAST.CDS.4352, Bacillus_cereus_FORC_005__.RAST.CDS.2841, Bacillus_cereus_FORC_005__.RAST.CDS.5348, Bacillus_cereus_FORC_005__.RAST.CDS.4231, Bacillus_cereus_FORC_005__.RAST.CDS.4353, Bacillus_cereus_FORC_005__.RAST.CDS.4350, Bacillus_cereus_FORC_005__.RAST.CDS.4232, Bacillus_cereus_FORC_005__.RAST.CDS.4858, Bacillus_cereus_FORC_005__.RAST.CDS.1784, Bacillus_cereus_FORC_005__.RAST.CDS.65, Bacillus_cereus_FORC_005__.RAST.CDS.4351, Bacillus_cereus_FORC_005__.RAST.CDS.4011, Bacillus_cereus_FORC_005__.RAST.CDS.4009, Bacillus_cereus_FORC_005__.RAST.CDS.4008, Bacillus_cereus_FORC_005__.RAST.CDS.4701, Bacillus_cereus_FORC_005__.RAST.CDS.5347, Bacillus_cereus_FORC_005__.RAST.CDS.4731, Bacillus_cereus_FORC_005__.RAST.CDS.1796, Bacillus_cereus_FORC_005__.RAST.CDS.5378, Bacillus_cereus_FORC_005__.RAST.CDS.4229, Bacillus_cereus_FORC_005__.RAST.CDS.1367, Bacillus_cereus_FORC_005__.RAST.CDS.4764, Bacillus_cereus_FORC_005__.RAST.CDS.88, Bacillus_cereus_FORC_005__.RAST.CDS.4007, Bacillus_cereus_FORC_005__.RAST.CDS.4110, Bacillus_cereus_FORC_005__.RAST.CDS.4111